# Monobactam biosynthesis - Streptococcus zhangguiae
KEGG pathway szg00261
Organism: Streptococcus zhangguiae (Prokaryotes > Bacteria > Bacilli > Streptococcus)
Projected from a reference pathway through KEGG orthologs, so not all of it need apply to this organism.
Only part of this genome's gene assignments is listed here.
Class: Metabolism > Biosynthesis of other secondary metabolites

Monobactams are beta-lactam antibiotics containing a monocyclic beta-lactam nucleus, which is structurally different from penicillin and cephalosporin core structures with another fused ring. This diagram shows biosynthesis of nocardicin A, a naturally occurring monobactam, via the pentapeptide formed by condensation of L-4-hydroxyphenylglycine (L-pHPG), L-arginine and L-serine. Other naturally occurring monobactams are also shown but the biosynthetic pathway is not yet fully characterized. Sulfazecin and other 3-aminomonobactamic acid derivatives are derived from serine or threonine, and tabtoxinine-beta-lactam is a phytotoxin. Aztreonam, a synthetic monobactam originally isolated as SQ 26,180 from Chromobacterium violaceum, is the first clinically used monobactam.

Reactions:
- Pyruvate + L-Aspartate 4-semialdehyde => (2S,4S)-4-Hydroxy-2,3,4,5-tetrahydrodipicolinate. L-Aspartate 4-semialdehyde + Pyruvate <=> (2S,4S)-4-Hydroxy-2,3,4,5-tetrahydrodipicolinate + H2O (R10147, EC 4.3.3.7). Catalysed by 4-hydroxy-tetrahydrodipicolinate synthase: dapA (J5M87_05095).
